FMN biosynthesis in Holdemanella porci

Class: Cofactor biosynthesis. Proteins placed by automatic annotation (unreviewed entries).

Sub-pathway: FMN from riboflavin (ATP route)
Step 1 of 1: riboflavin kinase (EC 2.7.1.26); FAD synthase (EC 2.7.7.2). Genes: ribF (FYJ55_00905, A0A6N7V100)
  riboflavin + ATP = FMN + ADP + H(+) [RHEA:14357]
  FMN + ATP + H(+) = FAD + diphosphate [RHEA:17237]
